Organism: Equus caballus

Ligands in cell-cell communication lists:
1. CLEC2A: listed by ConnectomeDB2025; inferred from the human pair; PMID 20194751

Receptor: LOC102147467